Ascorbate and aldarate metabolism - Achromobacter mucicolens
KEGG pathway amui00053
Organism: Achromobacter mucicolens (Prokaryotes > Bacteria > Betaproteobacteria > Achromobacter)
Derived from the reference map by orthology, which does not show that the pathway is active here.
Only part of this genome's gene assignments is listed here.
Class: Metabolism > Carbohydrate metabolism

[Reactions]
  L-Gulonate <=> L-Gulono-1,4-lactone. L-Gulono-1,4-lactone + H2O <=> L-Gulonate (R02933, EC 3.1.1.17). Catalysed by gluconolactonase: PE062_18505.
  D-Glucarate <=> 5-Dehydro-4-deoxy-D-glucarate. D-Glucarate <=> 5-Dehydro-4-deoxy-D-glucarate + H2O (R02752, EC 4.2.1.40). Catalysed by glucarate dehydratase: gudD (PE062_14610).
  5-Dehydro-4-deoxy-D-glucarate <=> 2,5-Dioxopentanoate. 5-Dehydro-4-deoxy-D-glucarate <=> 2,5-Dioxopentanoate + H2O + CO2 (R02279, EC 4.2.1.41). Catalysed by 5-dehydro-4-deoxyglucarate dehydratase: kdgD (PE062_10380), kdgD (PE062_10405).
  2,5-Dioxopentanoate <=> 2-Oxoglutarate. 2,5-Dioxopentanoate + NADP+ + H2O <=> 2-Oxoglutarate + NADPH + H+ (R00264, EC 1.2.1.26). Catalysed by 2,5-dioxopentanoate dehydrogenase: PE062_10385.
  5-Dehydro-4-deoxy-D-glucarate <=> 2-Hydroxy-3-oxopropanoate + Pyruvate. 5-Dehydro-4-deoxy-D-glucarate <=> Pyruvate + 2-Hydroxy-3-oxopropanoate (R02754, EC 4.1.2.20). Catalysed by 2-dehydro-3-deoxyglucarate aldolase: garL (PE062_12855).
  2-Hydroxy-3-oxopropanoate + Pyruvate <=> 2-Dehydro-3-deoxy-D-glucarate (R03277, EC 4.1.2.20). Catalysed by 2-dehydro-3-deoxyglucarate aldolase: garL.
  D-Glucarate <=> 2-Dehydro-3-deoxy-D-glucarate. D-Glucarate <=> 2-Dehydro-3-deoxy-D-glucarate + H2O (R08056, EC 4.2.1.40). Catalysed by glucarate dehydratase: gudD.
  D-Galactarate <=> 5-Dehydro-4-deoxy-D-glucarate. D-Galactarate <=> 5-Dehydro-4-deoxy-D-glucarate + H2O (R05608, EC 4.2.1.42). Catalysed by galactarate dehydratase: garD (PE062_10375).
